Organism: Xylona heveae TC161. Proteins placed by automatic annotation (unreviewed entries).

Other members. Genes: L228DRAFT_248769 (A0A165FIP3)

Pathway: L-alanine degradation via transaminase pathway (amino-acid degradation) in Xylona heveae TC161.
